A KEGG organism pathway
Organism: Paracoccus albus (Prokaryotes > Bacteria > Alphaproteobacteria > Paracoccus)
Derived from the reference map by orthology, which does not show that the pathway is active here.
Only part of this genome's gene assignments is listed here.

## Reaction sequence 1 (genes listed for only part of it)
(1) 5-(2-Hydroxyethyl)-4-methylthiazole => 4-Methyl-5-(2-phosphooxyethyl)thiazole. ATP + 5-(2-Hydroxyethyl)-4-methylthiazole <=> ADP + 4-Methyl-5-(2-phosphooxyethyl)thiazole (R04448, EC 2.7.1.50). Catalysed by hydroxyethylthiazole kinase: thiM (PAF20_07400).
(2) New starting compound: 4-Amino-5-hydroxymethyl-2-methylpyrimidine => 4-Amino-2-methyl-5-(phosphooxymethyl)pyrimidine. ATP + 4-Amino-5-hydroxymethyl-2-methylpyrimidine <=> ADP + 4-Amino-2-methyl-5-(phosphooxymethyl)pyrimidine (R03471, EC 2.7.1.49). Catalysed by hydroxymethylpyrimidine/phosphomethylpyrimidine kinase: thiD (PAF20_07390).
(3) 4-Amino-2-methyl-5-(phosphooxymethyl)pyrimidine => 4-Amino-5-hydroxymethyl-2-methylpyrimidine diphosphate. ATP + 4-Amino-2-methyl-5-(phosphooxymethyl)pyrimidine <=> ADP + 4-Amino-5-hydroxymethyl-2-methylpyrimidine diphosphate (R04509, EC 2.7.4.7). Catalysed by hydroxymethylpyrimidine/phosphomethylpyrimidine kinase: thiD.
(4) 4-Amino-5-hydroxymethyl-2-methylpyrimidine diphosphate + 4-Methyl-5-(2-phosphooxyethyl)thiazole => Thiamin monophosphate. Reaction R03223.

## Further reactions
  Thiamin monophosphate => Thiamine. Thiamin monophosphate + H2O <=> Thiamine + Orthophosphate (R02135, EC 3.1.3.1). Catalysed by alkaline phosphatase: PAF20_13440.
  Thiamin diphosphate => Thiamin triphosphate. Thiamin diphosphate + ADP <=> Thiamin triphosphate + AMP (R11319, EC 2.7.4.3). Catalysed by adenylate kinase: PAF20_06055.
  Thiamine => 4-Amino-5-hydroxymethyl-2-methylpyrimidine + 5-(2-Hydroxyethyl)-4-methylthiazole. Thiamine + H2O <=> 4-Amino-5-hydroxymethyl-2-methylpyrimidine + 5-(2-Hydroxyethyl)-4-methylthiazole + H+ (R02133, EC 3.5.99.2). Catalysed by thiaminase (transcriptional activator TenA): tenA (PAF20_07385).
  4-Amino-5-aminomethyl-2-methylpyrimidine => 4-Amino-5-hydroxymethyl-2-methylpyrimidine. 4-Amino-5-aminomethyl-2-methylpyrimidine + H2O <=> 4-Amino-5-hydroxymethyl-2-methylpyrimidine + Ammonia (R09993, EC 3.5.99.2). Catalysed by thiaminase (transcriptional activator TenA): tenA.
  D-Glyceraldehyde 3-phosphate + Pyruvate => 1-Deoxy-D-xylulose 5-phosphate. Pyruvate + D-Glyceraldehyde 3-phosphate <=> 1-Deoxy-D-xylulose 5-phosphate + CO2 (R05636, EC 2.2.1.7). Catalysed by 1-deoxy-D-xylulose-5-phosphate synthase: dxs (PAF20_16660).

The pathway described above: Thiamine metabolism - Paracoccus albus
KEGG pathway pals00730
Class: Metabolism > Metabolism of cofactors and vitamins

## Modules complete in this genome
  Thiamine salvage pathway, HMP/HET => TMP (M00899)
